AGORA2 Klebsiella pneumoniae ERR2221115: Alanine and aspartate metabolism
Organism: Klebsiella pneumoniae ERR2221115
11 reactions and 17 genes.
Reactions are grouped by the subsystem they have in other AGORA2 strains.

1. Alanine glyoxylate aminotransferase (irreversible), EC 2.6.1.44
   L-alanine + glyoxylate → Glycine + Pyruvate  (cytoplasm)
   Genes: ERR2221115.contigs.RAST.CDS.4154 and ERR2221115.contigs.RAST.CDS.4154

2. Alanine Racemase, EC 5.1.1.1
   L-alanine ⇌ D-alanine  (cytoplasm)
   Genes: ERR2221115.contigs.RAST.CDS.5358 or ERR2221115.contigs.RAST.CDS.608

3. D-alanine--D-alanine ligase (EC 6.3.2.4)
   2 D-alanine + ATP → ADP + D-Alanyl-D-alanine + H+ + phosphate  (cytoplasm)

4. D-Amino acid dehydrogenase, EC 1.4.99.1
   D-alanine + FAD + H2O → FADH2 + Ammonium + Pyruvate  (cytoplasm)
   Genes: ERR2221115.contigs.RAST.CDS.1854 or ERR2221115.contigs.RAST.CDS.5357

5. Argininosuccinate Lyase, EC 4.3.2.1
   N(omega)-(L-Arginino)succinate ⇌ L-arginine + Fumarate  (cytoplasm)
   Genes: ERR2221115.contigs.RAST.CDS.1115

6. Argininosuccinate Synthase, EC 6.3.4.5
   L-aspartate + ATP + L-citrulline → AMP + N(omega)-(L-Arginino)succinate + H+ + Diphosphate  (cytoplasm)
   Genes: ERR2221115.contigs.RAST.CDS.1301

7. Asparagine Synthase (Glutamine-Hydrolysing), EC 6.3.5.4
   L-aspartate + ATP + L-glutamine + H2O → AMP + L-asparagine + L-glutamate + H+ + Diphosphate  (cytoplasm)
   Genes: ERR2221115.contigs.RAST.CDS.1631

8. L-Asparagine Amidohydrolase / Cyanoamino Acid Metabolism / Nitrogen Metabolism Ec:3.5.1.1 Ec:3.5.1.38
   L-asparagine + H2O → L-aspartate + Ammonium  (cytoplasm)
   Genes: ERR2221115.contigs.RAST.CDS.2290

9. asparagine synthetase, EC 6.3.1.1
   L-aspartate + ATP + Ammonium → AMP + L-asparagine + H+ + Diphosphate  (cytoplasm)
   Genes: ERR2221115.contigs.RAST.CDS.777

10. L-aspartase, EC 4.3.1.1
   L-aspartate → Fumarate + Ammonium  (cytoplasm)
   Genes: ERR2221115.contigs.RAST.CDS.210

11. Aspartate Transaminase, EC 2.6.1.1
   2-Oxoglutarate + L-aspartate ⇌ L-glutamate + Oxaloacetate  (cytoplasm)
   Genes: ERR2221115.contigs.RAST.CDS.443 or ERR2221115.contigs.RAST.CDS.3543 or ERR2221115.contigs.RAST.CDS.4482 or ERR2221115.contigs.RAST.CDS.3491 or ERR2221115.contigs.RAST.CDS.2450 or ERR2221115.contigs.RAST.CDS.444